Aminobenzoate degradation - Planktothrix pseudagardhii
KEGG pathway ppsu00627
Organism: Planktothrix pseudagardhii (Prokaryotes > Bacteria > Cyanobacteriota > Planktothrix)
Projected from a reference pathway through KEGG orthologs, so not all of it need apply to this organism.
Class: Metabolism > Xenobiotics biodegradation and metabolism

## Reactions
Benzoyl phosphate => Benzoate. Benzoyl phosphate + H2O <=> Benzoate + Orthophosphate (R01421, EC 3.6.1.7). Catalysed by acylphosphatase: acyP (NO713_01391).
Phenol => 4-Hydroxybenzoate. 4-Hydroxybenzoate <=> Phenol + CO2 (R01238, EC 4.1.1.61). Catalysed by flavin prenyltransferase: bsdB (NO713_05339).
Benzamide => Benzoate. Benzamide + H2O <=> Benzoate + Ammonia (R05590, EC 3.5.1.4). Catalysed by amidase: NO713_02265.
